AGORA2 Escherichia coli IMT2125: ROS detoxification
Organism: Escherichia coli IMT2125
3 reactions and 5 genes.

reaction | equation | compartment | EC | gene rule | PMID
Superoxide Dismutase | 2 H+ + 2 superoxide => Hydrogen peroxide + O2 | cytosol | 1.15.1.1 | BN17_RS13530 or BN17_RS13575 | -
hydrogen peroxide reductase (thioredoxin) | Hydrogen peroxide + Reduced thioredoxin => 2 H2O + Oxidized thioredoxin | cytosol | 1.11.1.7 | BN17_RS03125 | -
Hydrogen-Peroxide:Hydrogen-Peroxide Oxidoreductase Ec:1.11.1.6 | 2 Hydrogen peroxide => 2 H2O + O2 | cytosol | 1.11.1.6 | BN17_RS13175 or BN17_RS02360 | -